flavin biosynthesis

Organism: Sorghum bicolor
Source: SorghumCyc 1.0.1 (computationally predicted pathway/genome database)

Identifier: RIBOSYN2-PWY
Synonyms: riboflavin, FMN and FAD biosynthesis
Pathway class: Vitamins
Linked pathways: 5-amino-6-ribitylamino-2,4(1H,3H)-pyrimidinedione -> factor 420 biosynthesis II (mycobacteria)
Expected taxonomic range: Viridiplantae; Bacteria
Evidence: computational

Reactions in order:
1. 3 H2O + GTP => diphosphate + 2,5-diamino-6-(ribosylamino)-4-(3H)-pyrimidinone 5'-phosphate + formate (EC 3.5.4.25)
   enzyme: riboflavin biosynthesis protein ribAB, chloroplast precursor, putative, expressed, encoded by Sb02g025555.1 (SB02G025555.1), Sb09g022620.1 (SB09G022620.1), Sb07g009956.1 (SB07G009956.1), Sb07g029180.1 (SB07G029180.1), Sb04g023640.1 (SB04G023640.1)
2. H2O + 2,5-diamino-6-(ribosylamino)-4-(3H)-pyrimidinone 5'-phosphate => 5-amino-6-(5'-phosphoribosylamino)uracil + ammonia (EC 3.5.4.26)
   enzyme: riboflavin biosynthesis protein ribD, putative, expressed, encoded by Sb01g049430.1 (SB01G049430.1), Sb04g018500.1 (SB04G018500.1)
3. 5-amino-6-(5'-phosphoribosylamino)uracil + NADPH + H+ => 5-amino-6-(5'-phosphoribitylamino)uracil + NADP+ (EC 1.1.1.193)
   enzyme: riboflavin biosynthesis protein ribD, putative, expressed, encoded by Sb01g049430.1 (SB01G049430.1), Sb04g018500.1 (SB04G018500.1)
4. 5-amino-6-(5'-phosphoribitylamino)uracil + H2O => 5-amino-6-ribitylamino-2,4(1H,3H)-pyrimidinedione + phosphate (EC 3.1.3.104)
   no enzyme is linked to this step in the database
5. D-ribulose-5-phosphate => 3,4-dihydroxy-2-butanone-4-P + formate (EC 4.1.99.12)
   enzyme: 3,4 dihydroxy-2-butanone-4-phosphate synthase, encoded by Sb09g022620.1 (SB09G022620.1), Sb07g029180.1 (SB07G029180.1), Sb07g009956.1 (SB07G009956.1), Sb04g023640.1 (SB04G023640.1), Sb02g025555.1 (SB02G025555.1)
6. 5-amino-6-ribitylamino-2,4(1H,3H)-pyrimidinedione + 3,4-dihydroxy-2-butanone-4-P => 6,7-dimethyl-8-(1-D-ribityl)lumazine + phosphate + 2 H2O (EC 2.5.1.78)
   enzyme: 6,7-dimethyl-8-ribityllumazine synthase, encoded by Sb06g031050.1 (SB06G031050.1), Sb01g010470.1 (SB01G010470.1)
   follows step 4
7. 2 6,7-dimethyl-8-(1-D-ribityl)lumazine => 5-amino-6-ribitylamino-2,4(1H,3H)-pyrimidinedione + riboflavin (EC 2.5.1.9)
   enzyme: 6,7-dimethyl-8-ribityllumazine synthase, chloroplast precursor, putative, expressed, encoded by Sb01g010470.1 (SB01G010470.1), Sb06g031050.1 (SB06G031050.1)
8. riboflavin + ATP => FMN + ADP (EC 2.7.1.26)
   enzyme: NHL repeat protein, putative, expressed, encoded by Sb03g035060.1 (SB03G035060.1), Sb01g019920.1 (SB01G019920.1), Sb01g019920.2 (SB01G019920.2), Sb07g007660.1 (SB07G007660.1), Sb07g007840.1 (SB07G007840.1), Sb01g048850.1 (SB01G048850.1), Sb01g037270.1 (SB01G037270.1)
   enzyme: riboflavin kinase, encoded by Sb01g004830.1 (SB01G004830.1)
9. FMN + ATP => FAD + diphosphate (EC 2.7.7.2)
   enzyme: riboflavin kinase family protein, expressed, encoded by Sb01g004830.1 (SB01G004830.1)

Genes (17): Sb02g025555.1, Sb09g022620.1, Sb07g009956.1, Sb07g029180.1, Sb04g023640.1, Sb01g049430.1, Sb04g018500.1, Sb06g031050.1, Sb01g010470.1, Sb03g035060.1, Sb01g019920.1, Sb01g019920.2, Sb01g004830.1, Sb07g007660.1, Sb07g007840.1, Sb01g048850.1, Sb01g037270.1
